Organism: Thermoanaerobacter thermohydrosulfuricus WC1. Proteins placed by automatic annotation (unreviewed entries).

Sub-pathway: S-methyl-5-thio-alpha-D-ribose 1-phosphate from S-methyl-5'-thioadenosine (hydrolase route)
Step 1 of 2: adenosylhomocysteine nucleosidase (EC 3.2.2.9). Genes: TthWC1_1631 (M8CNW2)
  5'-deoxyadenosine + H2O = 5-deoxy-D-ribose + adenine [RHEA:29859]

Pathway: L-methionine biosynthesis via salvage pathway (amino-acid biosynthesis) in Thermoanaerobacter thermohydrosulfuricus WC1.
